A KEGG organism pathway
Organism: Methylomonas montana (Prokaryotes > Bacteria > other Gammaproteobacteria > Methylomonas)
Genes are placed on KEGG's reference pathway by orthology. The organism may not use every step.

## Reaction sequence 1 (genes listed for only part of it)
1. 5-Phospho-alpha-D-ribose 1-diphosphate <=> 1-(5-Phospho-D-ribosyl)-ATP. 1-(5-Phospho-D-ribosyl)-ATP + Diphosphate <=> ATP + 5-Phospho-alpha-D-ribose 1-diphosphate (R01071, EC 2.4.2.17). Catalysed by ATP phosphoribosyltransferase: hisG (QZJ86_02385); ATP phosphoribosyltransferase regulatory subunit: QZJ86_06715.
2. 1-(5-Phospho-D-ribosyl)-ATP => Phosphoribosyl-AMP. 1-(5-Phospho-D-ribosyl)-ATP + H2O <=> Phosphoribosyl-AMP + Diphosphate (R04035, EC 3.6.1.31). Catalysed by phosphoribosyl-ATP pyrophosphohydrolase: QZJ86_21390.
3. Phosphoribosyl-AMP => 5-(5-Phospho-D-ribosylaminoformimino)-1-(5-phosphoribosyl)-imidazole-4-carboxamide. Phosphoribosyl-AMP + H2O <=> 5-(5-Phospho-D-ribosylaminoformimino)-1-(5-phosphoribosyl)-imidazole-4-carboxamide (R04037, EC 3.5.4.19). Catalysed by phosphoribosyl-AMP cyclohydrolase: hisI (QZJ86_19395).
4. 5-(5-Phospho-D-ribosylaminoformimino)-1-(5-phosphoribosyl)-imidazole-4-carboxamide <=> N-(5'-Phospho-D-1'-ribulosylformimino)-5-amino-1-(5''-phospho-D-ribosyl)-4-imidazolecarboxamide (R04640, EC 5.3.1.16). Catalysed by phosphoribosylformimino-5-aminoimidazole carboxamide ribotide isomerase: QZJ86_13635, hisA (QZJ86_19385).
5. N-(5'-Phospho-D-1'-ribulosylformimino)-5-amino-1-(5''-phospho-D-ribosyl)-4-imidazolecarboxamide => D-erythro-1-(Imidazol-4-yl)glycerol 3-phosphate. N-(5'-Phospho-D-1'-ribulosylformimino)-5-amino-1-(5''-phospho-D-ribosyl)-4-imidazolecarboxamide + L-Glutamine <=> D-erythro-1-(Imidazol-4-yl)glycerol 3-phosphate + 1-(5'-Phosphoribosyl)-5-amino-4-imidazolecarboxamide + L-Glutamate (R04558, EC 4.3.2.10). Catalysed by imidazole glycerol-phosphate synthase subunit HisF: hisF (QZJ86_19390); imidazole glycerol-phosphate synthase subunit HisH: hisH (QZJ86_19380).
6. D-erythro-1-(Imidazol-4-yl)glycerol 3-phosphate => 3-(Imidazol-4-yl)-2-oxopropyl phosphate. D-erythro-1-(Imidazol-4-yl)glycerol 3-phosphate <=> 3-(Imidazol-4-yl)-2-oxopropyl phosphate + H2O (R03457, EC 4.2.1.19). Catalysed by imidazoleglycerol-phosphate dehydratase: hisB (QZJ86_19375).
7. 3-(Imidazol-4-yl)-2-oxopropyl phosphate <=> L-Histidinol phosphate. L-Histidinol phosphate + 2-Oxoglutarate <=> 3-(Imidazol-4-yl)-2-oxopropyl phosphate + L-Glutamate (R03243, EC 2.6.1.9). Catalysed by histidinol-phosphate aminotransferase: hisC (QZJ86_02360), hisC (QZJ86_11990).
8. L-Histidinol phosphate => L-Histidinol. Reaction R03013. No gene is listed for this step.
9. L-Histidinol => L-Histidinal. L-Histidinol + NAD+ <=> L-Histidinal + NADH + H+ (R03012, EC 1.1.1.23). Catalysed by histidinol dehydrogenase: hisD (QZJ86_02380).
10. L-Histidinal => L-Histidine. L-Histidinal + H2O + NAD+ <=> L-Histidine + NADH + H+ (R01163, EC 1.1.1.23). Catalysed by histidinol dehydrogenase: hisD.

## Further reactions
  N-Methylhistamine => Methylimidazole acetaldehyde. N-Methylhistamine + H2O + Oxygen <=> Methylimidazole acetaldehyde + Ammonia + Hydrogen peroxide (R04674, EC 1.4.3.4). Catalysed by monoamine oxidase: QZJ86_15940.

This pathway is Histidine metabolism - Methylomonas montana.
KEGG pathway mmot00340
Class: Metabolism > Amino acid metabolism

## Modules complete in this genome
  Histidine biosynthesis, PRPP => histidine (M00026)
